A KEGG organism pathway
Organism: Lacticaseibacillus parahuelsenbergensis (Prokaryotes > Bacteria > Bacilli > Lacticaseibacillus)
Genes are placed on KEGG's reference pathway by orthology. The organism may not use every step.
Only part of this genome's gene assignments is listed here.

[Reactions]
- alpha-D-Galactose => alpha-D-Galactose 1-phosphate. ATP + alpha-D-Galactose <=> ADP + alpha-D-Galactose 1-phosphate (R01092, EC 2.7.1.6). Catalysed by galactokinase: LACPH_000597.
- D-Galactonate => 2-Dehydro-3-deoxy-D-galactonate. D-Galactonate <=> 2-Dehydro-3-deoxy-D-galactonate + H2O (R03033, EC 4.2.1.6). Catalysed by galactonate dehydratase: dgoD (LACPH_002527).
- D-Tagatose 6-phosphate <=> D-Tagatose 1,6-bisphosphate. D-Tagatose 6-phosphate + ATP <=> D-Tagatose 1,6-bisphosphate + ADP (R03236, EC 2.7.1.11, 2.7.1.144). Catalysed by 6-phosphofructokinase 1: pfkA (LACPH_001266); tagatose 6-phosphate kinase: lacC (LACPH_000610).
- D-Tagatose 1,6-bisphosphate <=> Glycerone phosphate + D-Glyceraldehyde 3-phosphate (R01069, EC 4.1.2.40). Catalysed by tagatose 1,6-diphosphate aldolase: LACPH_000611, LACPH_002440.
- D-Tagatose 6-phosphate <=> D-Tagatose 1,6-bisphosphate. CTP + D-Tagatose 6-phosphate <=> CDP + D-Tagatose 1,6-bisphosphate (R03237, EC 2.7.1.11). Catalysed by 6-phosphofructokinase 1: pfkA.
- D-Tagatose 6-phosphate <=> D-Tagatose 1,6-bisphosphate. UTP + D-Tagatose 6-phosphate <=> UDP + D-Tagatose 1,6-bisphosphate (R03238, EC 2.7.1.11). Catalysed by 6-phosphofructokinase 1: pfkA.
- D-Tagatose 6-phosphate <=> D-Tagatose 1,6-bisphosphate. ITP + D-Tagatose 6-phosphate <=> IDP + D-Tagatose 1,6-bisphosphate (R03239, EC 2.7.1.11). Catalysed by 6-phosphofructokinase 1: pfkA.
- Galactitol => Galactitol 1-phosphate. Galactitol + Protein N(pi)-phospho-L-histidine <=> Galactitol 1-phosphate + Protein histidine (R05570, EC 2.7.1.200). Catalysed by galactitol PTS system EIIA component: LACPH_002530; galactitol PTS system EIIB component: LACPH_002654.
- D-Galactose <=> D-Tagatose (R13545, EC 5.3.1.4). Catalysed by L-arabinose isomerase: araA (LACPH_002587).
- Lactose => alpha-D-Glucose + D-Galactose. Lactose + H2O <=> alpha-D-Glucose + D-Galactose (R01678, EC 3.2.1.23). Catalysed by evolved beta-galactosidase subunit alpha: ebgA (LACPH_000400).
- Lactose 6'-phosphate => D-Galactose 6-phosphate. Lactose 6'-phosphate + H2O <=> beta-D-Glucose + D-Galactose 6-phosphate (R03256, EC 3.2.1.85). Catalysed by 6-phospho-beta-galactosidase: lacG (LACPH_000281).
- D-Galactose 6-phosphate <=> D-Tagatose 6-phosphate (R03240, EC 5.3.1.26). Catalysed by galactose-6-phosphate isomerase: lacB (LACPH_000565), lacA (LACPH_000566), lacB (LACPH_000612), lacA (LACPH_000613).
- Galactan => D-Galactose. Galactan + H2O <=> D-Galactose + Galactan (R01105, EC 3.2.1.23). Catalysed by beta-galactosidase: LACPH_000296.
- alpha-D-Galactosyl-(1->3)-1D-myo-inositol <=> D-Galactose + myo-Inositol. alpha-D-Galactosyl-(1->3)-1D-myo-inositol + H2O <=> myo-Inositol + D-Galactose (R01194, EC 3.2.1.22). Catalysed by alpha-galactosidase: LACPH_000952.
- Raffinose => Sucrose. Raffinose + H2O <=> D-Galactose + Sucrose (R01103, EC 3.2.1.22). Catalysed by alpha-galactosidase: LACPH_000952.
- Sucrose => D-Glucose + D-Fructose. Sucrose + H2O <=> D-Fructose + D-Glucose (R00801, EC 3.2.1.10). Catalysed by oligo-1,6-glucosidase: LACPH_002565.
- Melibiose => D-Galactose + D-Glucose. Melibiose + H2O <=> D-Galactose + D-Glucose (R01101, EC 3.2.1.22). Catalysed by alpha-galactosidase: LACPH_000952.
- Stachyose => D-Galactose + Raffinose. Stachyose + H2O <=> Raffinose + D-Galactose (R03634, EC 3.2.1.22). Catalysed by alpha-galactosidase: LACPH_000952.
- D-Gal alpha 1->6D-Gal alpha 1->6D-Glucose => Melibiose + D-Galactose. D-Gal alpha 1->6D-Gal alpha 1->6D-Glucose + H2O <=> D-Galactose + Melibiose (R05549, EC 3.2.1.22). Catalysed by alpha-galactosidase: LACPH_000952.
- D-Glucose 1-phosphate <=> UDP-glucose. UTP + D-Glucose 1-phosphate <=> Diphosphate + UDP-glucose (R00289, EC 2.7.7.9). Catalysed by UTP--glucose-1-phosphate uridylyltransferase: galU (LACPH_001012).
- 3-beta-D-Galactosyl-sn-glycerol <=> Glycerol + D-Galactose. 3-beta-D-Galactosyl-sn-glycerol + H2O <=> D-Galactose + Glycerol (R01104, EC 3.2.1.22). Catalysed by alpha-galactosidase: LACPH_000952.
- Epimelibiose <=> D-Mannose + D-Galactose. Epimelibiose + H2O <=> D-Mannose + D-Galactose (R01329, EC 3.2.1.22). Catalysed by alpha-galactosidase: LACPH_000952.
- Melibiitol <=> D-Sorbitol + D-Galactose. Melibiitol + H2O <=> D-Sorbitol + D-Galactose (R02926, EC 3.2.1.22). Catalysed by alpha-galactosidase: LACPH_000952.
- N-Acetyl-D-galactosamine => N-Acetyl-D-galactosamine 6-phosphate. N-Acetyl-D-galactosamine + Protein N(pi)-phospho-L-histidine <=> N-Acetyl-D-galactosamine 6-phosphate + Protein histidine (R08366, EC 2.7.1.-). Catalysed by N-acetylgalactosamine PTS system EIIA component: LACPH_002571; N-acetylgalactosamine PTS system EIIC component: LACPH_002573.
- D-Galactosamine => D-Galactosamine 6-phosphate. D-Galactosamine + Protein N(pi)-phospho-L-histidine <=> D-Galactosamine 6-phosphate + Protein histidine (R08367, EC 2.7.1.-). Catalysed by N-acetylgalactosamine PTS system EIIA component: LACPH_002571.

This pathway is Galactose metabolism - Lacticaseibacillus parahuelsenbergensis.
KEGG pathway lpah00052
Class: Metabolism > Carbohydrate metabolism

[Modules complete in this genome]
- Galactose degradation, Leloir pathway, galactose => alpha-D-glucose-1P (M00632)
- UDP-Gal biosynthesis, Gal => UDP-Gal (M00554)
